Clusters of the STRING functional association network
Organism: Phoenix dactylifera

Mixed, incl. Protein of unknown function (DUF707), and Protein of unknown function (DUF616): LOC103698025, LOC103705500, LOC103706562, LOC103707490, LOC103711649, LOC103713755, LOC103716387, LOC103722220, LOC103697476, LOC103698003, LOC103716543, LOC103721469
Mixed, incl. Protein of unknown function (DUF707), and Nucleotide-diphospho-sugar transferase: LOC103705500, LOC103713755, LOC103716387, LOC103697476, LOC103698003, LOC103716543, LOC103721469
Polysaccharide biosynthesis, and Fucose metabolism: LOC103702197, LOC103709687, LOC103714864, LOC103715843, LOC103718317
Mixed, incl. Lipid glycosylation, and Glucuronosyltransferase activity: LOC103696374, LOC103703767, LOC103704362, LOC103705718, LOC103706052, LOC103715512, LOC103716523, LOC103717931, LOC103718370, LOC103718794, LOC103720506, LOC103720847, LOC103723602, LOC103724045, LOC103701129, LOC103698530, LOC103704437, LOC103704272, LOC108511818
Mixed, incl. Lipid glycosylation, and Glycosyl-transferase family 4: LOC103703767, LOC103704362, LOC103706052, LOC103717931, LOC103718794, LOC103720506, LOC103723602, LOC103701129, LOC103698530, LOC108511818
Lipid glycosylation, and Alpha 1,4-glycosyltransferase conserved region: LOC103704362, LOC103718794, LOC103723602, LOC103698530, LOC108511818
Core-2/I-Branching enzyme, and The RING-variant domain is a C4HC3 zinc-finger like motif found in a number of cellular and viral proteins. Some of these proteins have been shown both in vivo and in vitro to have ubiquitin E3 ligase activity.: LOC103705718, LOC103715512, LOC103720847, LOC103724045, LOC103704437
Zinc-ribbon, and Ring finger: LOC103695680, LOC103697270, LOC103698737, LOC103700032, LOC103700086, LOC103700336, LOC103700883, LOC103701051, LOC103701732, LOC103703132, LOC103703326, LOC103704154, LOC103704414, LOC103704935, LOC103705061, LOC103705266, LOC103705866, LOC103706291, LOC103707311, LOC103708500, LOC103708969, LOC103709448, LOC103709527, LOC103710046, LOC103711456, LOC103711708, LOC103715068, LOC103715572, LOC103715661, LOC103716862, LOC103716743, LOC103717613, LOC103717635, LOC103717860, LOC103717976, LOC103718975, LOC103719045, LOC103719780, LOC103720886, LOC103721156, LOC103721195, LOC103722244, LOC103722854, LOC103723648, LOC103723457, LOC103724154, LOC103696979, LOC108511277, LOC108511340, LOC103710683, LOC103715172, LOC103719451, LOC103695736, LOC103700846, LOC113462669, LOC103712211, LOC103712601, LOC103721766
Zinc-ribbon, and Ring finger: LOC103695680, LOC103697270, LOC103698737, LOC103700032, LOC103700086, LOC103700883, LOC103701051, LOC103701732, LOC103703326, LOC103704154, LOC103704935, LOC103705061, LOC103705866, LOC103706291, LOC103708500, LOC103708969, LOC103709448, LOC103709527, LOC103710046, LOC103711456, LOC103711708, LOC103715068, LOC103715572, LOC103715661, LOC103716862, LOC103716743, LOC103717860, LOC103717976, LOC103718975, LOC103720886, LOC103721156, LOC103721195, LOC103722244, LOC103722854, LOC103723648, LOC103723457, LOC103724154, LOC103696979, LOC108511277, LOC108511340, LOC103710683, LOC103715172, LOC103719451, LOC103695736, LOC103700846, LOC103712211, LOC103712601, LOC103721766
Zinc-ribbon, and Ring finger: LOC103697270, LOC103698737, LOC103700086, LOC103700883, LOC103701732, LOC103703326, LOC103704154, LOC103704935, LOC103705061, LOC103705866, LOC103706291, LOC103708969, LOC103709448, LOC103709527, LOC103710046, LOC103711456, LOC103711708, LOC103715068, LOC103715572, LOC103715661, LOC103716862, LOC103716743, LOC103717860, LOC103717976, LOC103718975, LOC103720886, LOC103721156, LOC103721195, LOC103722244, LOC103722854, LOC103723648, LOC103723457, LOC103724154, LOC103696979, LOC108511277, LOC108511340, LOC103710683, LOC103719451, LOC103695736, LOC103700846, LOC103712211, LOC103721766
Zinc-ribbon, and Ring finger: LOC103697270, LOC103698737, LOC103700086, LOC103700883, LOC103701732, LOC103704154, LOC103704935, LOC103705061, LOC103705866, LOC103708969, LOC103709527, LOC103710046, LOC103711456, LOC103711708, LOC103715068, LOC103715572, LOC103715661, LOC103716862, LOC103716743, LOC103717860, LOC103717976, LOC103718975, LOC103720886, LOC103721156, LOC103721195, LOC103722854, LOC103723457, LOC103724154, LOC103696979, LOC108511277, LOC108511340, LOC103710683, LOC103719451, LOC103700846, LOC103712211, LOC103721766
Protein of unknown function (DUF1117), and Ring finger: LOC103697270, LOC103698737, LOC103700086, LOC103700883, LOC103701732, LOC103704154, LOC103704935, LOC103705866, LOC103708969, LOC103709527, LOC103715068, LOC103715572, LOC103715661, LOC103716862, LOC103716743, LOC103717860, LOC103718975, LOC103720886, LOC103721156, LOC103721195, LOC103723457, LOC103696979, LOC108511277, LOC108511340, LOC103710683, LOC103719451, LOC103712211
Extrinsic component of vacuolar membrane, and Ring finger: LOC103698737, LOC103700883, LOC103704935, LOC103705866, LOC103708969, LOC103709527, LOC103715068, LOC103717860, LOC103718975, LOC103721156, LOC103723457, LOC103696979, LOC108511277, LOC108511340, LOC103710683, LOC103712211
Ring finger: LOC103709527, LOC103717860, LOC103718975, LOC103721156, LOC108511277, LOC108511340, LOC103712211
Extrinsic component of vacuolar membrane, and Ring finger: LOC103698737, LOC103700883, LOC103704935, LOC103705866, LOC103708969
Mixed, incl. Protein of unknown function (DUF1117), and Ubiquitin protein ligase binding: LOC103697270, LOC103700086, LOC103701732, LOC103704154, LOC103715572, LOC103715661, LOC103716862, LOC103716743, LOC103720886, LOC103721195, LOC103719451
Protein of unknown function (DUF1117), and Ubiquitin protein ligase binding: LOC103697270, LOC103700086, LOC103701732, LOC103715572, LOC103716743, LOC103719451
DnaJ molecular chaperone homology domain, and Protein refolding: LOC103699931, LOC103703174, LOC103711698, LOC103723768, LOC103714688
Zinc-ribbon, and Ubiquitin protein ligase binding: LOC103705061, LOC103710046, LOC103711708, LOC103717976, LOC103722854, LOC103700846, LOC103721766
Mixed, incl. Protein of unknown function (DUF642), and Negative regulation of gibberellic acid mediated signaling pathway: LOC103703326, LOC103706291, LOC103709448, LOC103722244, LOC103723648, LOC103695736
Mixed, incl. Homeobox associated leucin zipper, and Zinc-ribbon: LOC103695680, LOC103700032, LOC103701051, LOC103708500, LOC103715172, LOC103712601
Serine protease, and Ring finger: LOC103700336, LOC103703132, LOC103704414, LOC103705266, LOC103707311, LOC103717613, LOC103717635, LOC103719045, LOC103719780, LOC113462669
Ring finger: LOC103700336, LOC103704414, LOC103705266, LOC103707311, LOC113462669
Ubiquitin protein ligase activity, and Lipid transport: LOC103701523, LOC103708900, LOC103721077, LOC103697413, LOC103709679
Mixed, incl. Ubiquitin protein ligase binding, and Zinc-ribbon: LOC103695609, LOC103696193, LOC103696743, LOC103701891, LOC103704720, LOC103708666, LOC103709314, LOC103711072, LOC103711144, LOC103712547, LOC103717978, LOC103718737, LOC103721561, LOC103710802, LOC103723164, LOC113462558, LOC103718090
Mixed, incl. Zinc-ribbon, and Ubiquitin protein ligase binding: LOC103695609, LOC103696193, LOC103701891, LOC103704720, LOC103709314, LOC103711072, LOC103712547, LOC103718737, LOC103721561, LOC103710802
Ubiquitin protein ligase binding, and Ring finger: LOC103695609, LOC103704720, LOC103709314, LOC103718737, LOC103721561
Mixed, incl. Subtilase family, and PA domain: LOC103697166, LOC103698722, LOC103699164, LOC103701635, LOC103704428, LOC103705286, LOC103705754, LOC103705822, LOC103710058, LOC103711809, LOC103714078, LOC103714648, LOC103715722, LOC103715724, LOC103719784, LOC103721969, LOC103717638, LOC108511787, LOC103698534, LOC113462345, LOC103703384, LOC103710810, LOC103713011, LOC103721693, LOC103717636, LOC113463707
Subtilase family, and PA domain: LOC103698722, LOC103704428, LOC103705286, LOC103705754, LOC103711809, LOC103714648, LOC103719784, LOC103721969, LOC103717638, LOC108511787, LOC103698534, LOC103710810, LOC103721693, LOC103717636, LOC113463707
Subtilase family: LOC103704428, LOC103711809, LOC103714648, LOC103721969, LOC108511787, LOC103698534, LOC103710810, LOC103721693, LOC103717636, LOC113463707
Subtilase family: LOC103704428, LOC108511787, LOC103698534, LOC103721693, LOC113463707
Positive regulation of abscisic acid-activated signaling pathway, and Ring finger: LOC103701635, LOC103705822, LOC103710058, LOC103714078, LOC103715724, LOC113462345, LOC103713011
Clp protease, and C-terminal, D2-small domain, of ClpB protein: LOC103696008, LOC103698310, LOC103698434, LOC103699322, LOC103699845, LOC103700979, LOC103701617, LOC103702514, LOC103704858, LOC103706097, LOC103707272, LOC103707725, LOC103708233, LOC103709261, LOC103712677, LOC103713236, LOC103713380, LOC103714045, LOC103714513, LOC103718059, LOC103720645, LOC103720639, LOC103720826, LOC103722635, LOC103723359, LOC103723618, LOC103724037, LOC103723402, LOC103724139, LOC103697332, LOC103704230, LOC113462508, LOC103708061, LOC103707586, clpP
Plant lipid transfer protein / seed storage protein / trypsin-alpha amylase inhibitor domain family, and Ring finger: LOC103697316, LOC103703583, LOC103704628, LOC103705756, LOC103709207, LOC103711453, LOC103696840
Clp protease, and C-terminal, D2-small domain, of ClpB protein: LOC103696008, LOC103698310, LOC103698434, LOC103699322, LOC103699845, LOC103700979, LOC103701617, LOC103702514, LOC103704858, LOC103706097, LOC103707272, LOC103708233, LOC103709261, LOC103712677, LOC103713236, LOC103713380, LOC103714513, LOC103718059, LOC103720645, LOC103720639, LOC103720826, LOC103722635, LOC103723359, LOC103723618, LOC103724139, LOC103697332, LOC103704230, LOC103708061, LOC103707586, clpP
Ring finger: LOC103699670, LOC103706415, LOC103717573, LOC108511234, LOC113463074
Mixed, incl. Uncharacterized protein conserved in bacteria (DUF2062), and Protein localization to cell cortex: LOC103696695, LOC103698041, LOC103704795, LOC103705717, LOC103707430, LOC103710922, LOC103712850, LOC103713514, LOC103716715, LOC103719503, LOC103721579, LOC103722340, LOC113462877
Mixed, incl. Protein localization to cell cortex, and Zinc-ribbon: LOC103696695, LOC103698041, LOC103705717, LOC103707430, LOC103712850, LOC103713514, LOC103716715, LOC103722340
Clp protease, and C-terminal, D2-small domain, of ClpB protein: LOC103696008, LOC103698310, LOC103700979, LOC103701617, LOC103702514, LOC103704858, LOC103706097, LOC103707272, LOC103708233, LOC103709261, LOC103712677, LOC103713236, LOC103713380, LOC103714513, LOC103718059, LOC103720645, LOC103720826, LOC103722635, LOC103723359, LOC103723618, LOC103724139, LOC103704230, LOC103707586, clpP
Mostly uncharacterized, incl. LysM domain, and Jacalin-like lectin domain: LOC103702765, LOC103703201, LOC103704024, LOC103704184, LOC103704395, LOC103707146, LOC103709868, LOC103711171, LOC103711121, LOC103712400, LOC103716846, LOC103716850, LOC103719297, LOC103720175, LOC103721182, LOC103721889, LOC103724286, LOC103699511, LOC103715411, LOC103717797, LOC103710569
